A KEGG organism pathway
Organism: Pseudomonas allii To-1 (Prokaryotes > Bacteria > other Gammaproteobacteria > Pseudomonadales)
Genes are placed on KEGG's reference pathway by orthology. The organism may not use every step.
Only part of this genome's gene assignments is listed here.

Genes:
- pvdA (PALTO1_38520): L-ornithine N5-monooxygenase [K10531; EC 1.14.13.195, 1.14.13.196]

Name of this pathway: Biosynthesis of various siderophores - Pseudomonas allii To-1
KEGG pathway pdal00975
Class: Metabolism > Biosynthesis of other secondary metabolites
